A KEGG organism pathway
Organism: Brevibacterium flavum (Prokaryotes > Bacteria > Actinomycetota > Corynebacterium)
Derived from the reference map by orthology, which does not show that the pathway is active here.

[Reaction sequence 1 (genes listed for only part of it)]
1) L-Aspartate => 4-Phospho-L-aspartate. ATP + L-Aspartate <=> ADP + 4-Phospho-L-aspartate (R00480, EC 2.7.2.4). Catalysed by aspartate kinase: C628_01435.
2) 4-Phospho-L-aspartate => L-Aspartate 4-semialdehyde. L-Aspartate 4-semialdehyde + Orthophosphate + NADP+ <=> 4-Phospho-L-aspartate + NADPH + H+ (R02291, EC 1.2.1.11). Catalysed by aspartate-semialdehyde dehydrogenase: C628_01440.
3) L-Aspartate 4-semialdehyde <=> L-Homoserine. L-Homoserine + NAD+ <=> L-Aspartate 4-semialdehyde + NADH + H+ (R01773, EC 1.1.1.3). Catalysed by homoserine dehydrogenase: C628_06390. Alternatively: L-Homoserine + NADP+ <=> L-Aspartate 4-semialdehyde + NADPH + H+ (R01775, EC 1.1.1.3). Catalysed by homoserine dehydrogenase: C628_06390.
4) L-Homoserine <=> O-Succinyl-L-homoserine. Succinyl-CoA + L-Homoserine <=> CoA + O-Succinyl-L-homoserine (R01777, EC 2.3.1.46). Catalysed by homoserine O-acetyltransferase/O-succinyltransferase: metX (C628_03710), C628_04645.
5) O-Succinyl-L-homoserine => L-Cystathionine. O-Succinyl-L-homoserine + L-Cysteine <=> L-Cystathionine + Succinate (R03260, EC 2.5.1.48). Catalysed by cystathionine gamma-synthase: C628_11835, C628_13810.
6) From the product of step 3: L-Homoserine => O-Phospho-L-homoserine. ATP + L-Homoserine <=> ADP + O-Phospho-L-homoserine (R01771, EC 2.7.1.39). Catalysed by homoserine kinase: C628_06395.
7) O-Phospho-L-homoserine => L-Cystathionine. Reaction R13363. No gene is listed for this step.
8) L-Cystathionine => L-Homocysteine. L-Cystathionine + H2O <=> L-Homocysteine + Ammonia + Pyruvate (R01286, EC 4.4.1.13). Catalysed by cysteine-S-conjugate beta-lyase: C628_11165.
9) L-Homocysteine => L-Methionine. 5-Methyltetrahydrofolate + L-Homocysteine <=> Tetrahydrofolate + L-Methionine (R00946, EC 2.1.1.13). Catalysed by 5-methyltetrahydrofolate--homocysteine methyltransferase: C628_08270. Alternatively: 5-Methyltetrahydropteroyltri-L-glutamate + L-Homocysteine <=> Tetrahydropteroyltri-L-glutamate + L-Methionine (R04405, EC 2.1.1.14). Catalysed by 5-methyltetrahydropteroyltriglutamate--homocysteine methyltransferase: C628_06170, C628_10290.

[Reaction sequence 2]
1) L-Serine <=> O-Acetyl-L-serine. L-Serine + Acetyl-CoA <=> O-Acetyl-L-serine + CoA (R00586, EC 2.3.1.30). Catalysed by serine O-acetyltransferase: C628_12670.
2) O-Acetyl-L-serine + Hydrogen sulfide => L-Cysteine. O-Acetyl-L-serine + Hydrogen sulfide <=> L-Cysteine + Acetate (R00897, EC 2.5.1.47). Catalysed by cysteine synthase: C628_12665.

[Reaction sequence 3 (genes listed for only part of it)]
1) L-Methionine => S-Adenosyl-L-methionine. Orthophosphate + Diphosphate + S-Adenosyl-L-methionine <=> ATP + L-Methionine + H2O (R00177, EC 2.5.1.6). Catalysed by S-adenosylmethionine synthetase: C628_08740.
2) S-Adenosyl-L-methionine => S-Adenosyl-L-homocysteine. Reaction R04858. No gene is listed for this step.
3) S-Adenosyl-L-homocysteine => L-Homocysteine. S-Adenosyl-L-homocysteine + H2O <=> Adenosine + L-Homocysteine (R00192, EC 3.13.2.1). Catalysed by adenosylhomocysteinase: C628_04185.
4) L-Serine + L-Homocysteine => L-Cystathionine. Reaction R01290. No gene is listed for this step.

[Further reactions]
S-Adenosylmethioninamine => 5'-Methylthioadenosine. S-Adenosylmethioninamine + Putrescine <=> 5'-Methylthioadenosine + Spermidine (R01920, EC 2.5.1.16). Catalysed by spermidine synthase: C628_13385.
5'-Methylthioadenosine => 5-Methylthio-D-ribose. 5'-Methylthioadenosine + H2O <=> Adenine + 5-Methylthio-D-ribose (R01401, EC 3.2.2.9). Catalysed by adenosylhomocysteine nucleosidase: C628_13885.
5'-Methylthioadenosine => S-Methyl-5-thio-D-ribose 1-phosphate. 5'-Methylthioadenosine + Orthophosphate <=> Adenine + S-Methyl-5-thio-D-ribose 1-phosphate (R01402, EC 2.4.2.28). Catalysed by purine-nucleoside/S-methyl-5'-thioadenosine phosphorylase / adenosine deaminase: C628_10395.
S-Adenosyl-L-homocysteine => S-Ribosyl-L-homocysteine. S-Adenosyl-L-homocysteine + H2O <=> S-Ribosyl-L-homocysteine + Adenine (R00194, EC 3.2.2.9). Catalysed by adenosylhomocysteine nucleosidase: C628_13885.
Methanethiol => L-Methionine. O-Acetyl-L-homoserine + Methanethiol <=> L-Methionine + Acetate (R00651, EC 2.5.1.49). Catalysed by O-acetylhomoserine (thiol)-lyase: C628_03715.
L-Homoserine => O-Acetyl-L-homoserine. Acetyl-CoA + L-Homoserine <=> CoA + O-Acetyl-L-homoserine (R01776, EC 2.3.1.31). Catalysed by homoserine O-acetyltransferase/O-succinyltransferase: metX, C628_04645.
O-Acetyl-L-homoserine => L-Homocysteine. O-Acetyl-L-homoserine + Hydrogen sulfide <=> L-Homocysteine + Acetate (R01287, EC 2.5.1.49). Catalysed by O-acetylhomoserine (thiol)-lyase: C628_03715.
O-Acetyl-L-homoserine => L-Homocysteine. O-Acetyl-L-homoserine + Thiosulfate + Thioredoxin + H+ <=> L-Homocysteine + Sulfite + Thioredoxin disulfide + Acetate (R02026). Catalysed by cystathionine gamma-synthase: C628_11835, C628_13810; O-acetylhomoserine (thiol)-lyase: C628_03715.
O-Acetyl-L-homoserine => L-Cystathionine. O-Acetyl-L-homoserine + L-Cysteine <=> L-Cystathionine + Acetate (R03217, EC 2.5.1.48). Catalysed by cystathionine gamma-synthase: C628_11835, C628_13810.
O-Succinyl-L-homoserine => 2-Oxobutanoate. O-Succinyl-L-homoserine + H2O <=> 2-Oxobutanoate + Succinate + Ammonia (R00999, EC 2.5.1.48). Catalysed by cystathionine gamma-synthase: C628_11835, C628_13810.
2-Oxobutanoate <=> (S)-2-Aminobutanoate. (S)-2-Aminobutanoate + 2-Oxoglutarate <=> 2-Oxobutanoate + L-Glutamate (R10991, EC 2.6.1.42). Catalysed by branched-chain amino acid aminotransferase: C628_10635.
O-Succinyl-L-homoserine => L-Homocysteine. O-Succinyl-L-homoserine + Hydrogen sulfide <=> L-Homocysteine + Succinate (R01288, EC 2.5.1.48). Catalysed by cystathionine gamma-synthase: C628_11835, C628_13810.
L-Cysteine <=> Pyruvate. L-Cysteine + H2O <=> Hydrogen sulfide + Pyruvate + Ammonia (R00782, EC 4.4.1.13). Catalysed by cysteine-S-conjugate beta-lyase: C628_11165.
Mercaptopyruvate => 3-Mercaptolactate. 3-Mercaptolactate + NAD+ <=> Mercaptopyruvate + NADH + H+ (R03104, EC 1.1.1.27). Catalysed by L-lactate dehydrogenase: ldh (C628_14465).
Mercaptopyruvate => Pyruvate. Mercaptopyruvate + Thioredoxin <=> Hydrogen sulfide + Pyruvate + Thioredoxin disulfide (R03105, EC 2.8.1.2). Catalysed by thiosulfate/3-mercaptopyruvate sulfurtransferase: C628_03950, C628_07850, C628_13755.
L-Cystine => Thiocysteine. L-Cystine + H2O <=> Pyruvate + Ammonia + Thiocysteine (R02408, EC 4.4.1.13). Catalysed by cysteine-S-conjugate beta-lyase: C628_11165.
L-Serine => Dehydroalanine. L-Serine <=> Dehydroalanine + H2O (R00590, EC 4.3.1.17). Catalysed by L-serine dehydratase: C628_08950.
O-Phospho-L-serine <=> 3-Phosphonooxypyruvate. O-Phospho-L-serine + 2-Oxoglutarate <=> 3-Phosphonooxypyruvate + L-Glutamate (R04173, EC 2.6.1.52). Catalysed by phosphoserine aminotransferase: C628_04590.
3-Phosphonooxypyruvate <=> 3-Phospho-D-glycerate. 3-Phospho-D-glycerate + NAD+ <=> 3-Phosphonooxypyruvate + NADH + H+ (R01513, EC 1.1.1.95). Catalysed by D-3-phosphoglycerate dehydrogenase / 2-oxoglutarate reductase: C628_06905.
O-Phospho-L-serine => L-Cysteine. O-Phospho-L-serine + Hydrogen sulfide <=> L-Cysteine + Orthophosphate (R07274, EC 2.5.1.47). Catalysed by cysteine synthase: C628_12665.
(2R)-3-Sulfolactate <=> 3-Sulfopyruvate. (2R)-3-Sulfolactate + NAD+ <=> 3-Sulfopyruvate + NADH + H+ (R07136, EC 1.1.1.37). Catalysed by malate dehydrogenase: C628_11525.

[Compounds on the reference map, across all species]
S-Adenosyl-L-methionine; S-Adenosyl-L-homocysteine; Pyruvate; L-Alanine; L-Aspartate; Glutathione; Sulfate; L-Serine; L-Methionine; Sulfite; L-Cysteine; 2-Oxobutanoate; L-Homocysteine; 5'-Methylthioadenosine; 3-Phospho-D-glycerate; L-Homoserine; Hydrogen sulfide; Methanethiol; L-Aspartate 4-semialdehyde; L-Cystine; L-Cysteate; 3-Sulfino-L-alanine; D-Cysteine; Mercaptopyruvate; O-Acetyl-L-serine; O-Phospho-L-serine; O-Acetyl-L-homoserine; O-Succinyl-L-homoserine; S-Adenosylmethioninamine; 4-Methylthio-2-oxobutanoic acid; 1-Aminocyclopropane-1-carboxylate; L-Homocystine; Thiocysteine; Dehydroalanine; L-Cystathionine; (S)-2-Aminobutanoate; L-Methionine S-oxide; 4-Phospho-L-aspartate; 5-Methylthio-D-ribose; N-Formylmethionine; 3-Phosphonooxypyruvate; S-Inosyl-L-homocysteine; S-Ribosyl-L-homocysteine; S-Methyl-5-thio-D-ribose 1-phosphate; S-Methyl-5-thio-D-ribulose 1-phosphate; Nicotianamine; Aminoacyl-L-methionine; S-Glutathionyl-L-cysteine; 3-Sulfinylpyruvate; 3-Sulfopyruvate; 3-Mercaptolactate; S-Sulfo-L-cysteine; Ethylene; 3-(Methylthio)propanoate; Sulfur dioxide; 1-Deoxy-D-xylulose 5-phosphate; HSO3-; (S)-3-Sulfolactate; (2R)-3-Sulfolactate; 1,2-Dihydroxy-5-(methylthio)pent-1-en-3-one; 2,3-Diketo-5-methylthiopentyl-1-phosphate; 2-Hydroxy-3-keto-5-methylthiopentenyl-1-phosphate; N-Acyl-L-homoserine lactone; 5'-S-Methyl-5'-thioinosine; gamma-L-Glutamyl-L-2-aminobutyrate; Ophthalmate; S-Methyl-1-thio-D-xylulose 5-phosphate

Name of this pathway: Cysteine and methionine metabolism - Brevibacterium flavum
KEGG pathway bfv00270
Class: Metabolism > Amino acid metabolism

Cysteine and methionine are sulfur-containing amino acids. Cysteine is synthesized from serine through different pathways in different organism groups. In bacteria and plants, cysteine is converted from serine (via acetylserine) by transfer of hydrogen sulfide. In animals, methionine-derived homocysteine is used as sulfur source and its condensation product with serine (cystathionine) is converted to cysteine. Cysteine is metabolized to pyruvate in multiple routes. Methionine is an essential amino acid, which animals cannot synthesize. In bacteria and plants, methionine is synthesized from aspartate. S-Adenosylmethionine (SAM), synthesized from methionine and ATP, is a methyl group donor in many important transfer reactions including DNA methylation for regulation of gene expression. SAM may also be used to regenerate methionine in the methionine salvage pathway.

[Modules complete in this genome]
Cysteine biosynthesis, serine => cysteine (M00021)
Methionine biosynthesis, aspartate => homoserine => methionine (M00017)

[Related pathways]
Glycolysis / Gluconeogenesis; Alanine, aspartate and glutamate metabolism; Glycine, serine and threonine metabolism; Valine, leucine and isoleucine biosynthesis; Taurine and hypotaurine metabolism; Glutathione metabolism; Pyruvate metabolism; Propanoate metabolism; Pantothenate and CoA biosynthesis; Terpenoid backbone biosynthesis; Sulfur metabolism
